# Carbon fixation in photosynthetic organisms - Pseudomonas corrugata
KEGG pathway pcg00710
Organism: Pseudomonas corrugata (Prokaryotes > Bacteria > other Gammaproteobacteria > Pseudomonas)
Projected from a reference pathway through KEGG orthologs, so not all of it need apply to this organism.
Only part of this genome's gene assignments is listed here.
Class: Metabolism > Energy metabolism

## Reductive pentose phosphate cycle (Calvin cycle) (module M00165, partly present)
Step 1: CO2 + D-Ribulose 1,5-bisphosphate => 3-Phospho-D-glycerate. Reaction R00024.
Step 2: 3-Phospho-D-glycerate => 3-Phospho-D-glyceroyl phosphate. ATP + 3-Phospho-D-glycerate <=> ADP + 3-Phospho-D-glyceroyl phosphate (R01512, EC 2.7.2.3). Catalysed by phosphoglycerate kinase: AXG94_13310.
Step 3: 3-Phospho-D-glyceroyl phosphate => D-Glyceraldehyde 3-phosphate. D-Glyceraldehyde 3-phosphate + Orthophosphate + NAD+ <=> 3-Phospho-D-glyceroyl phosphate + NADH + H+ (R01061, EC 1.2.1.12). Catalysed by glyceraldehyde 3-phosphate dehydrogenase (phosphorylating): gapA (AXG94_21985), AXG94_24775.
Step 4: D-Glyceraldehyde 3-phosphate <=> Glycerone phosphate (R01015, EC 5.3.1.1). Catalysed by triosephosphate isomerase (TIM): AXG94_19420.
Step 5: D-Glyceraldehyde 3-phosphate + Glycerone phosphate => D-Fructose 1,6-bisphosphate. D-Fructose 1,6-bisphosphate <=> Glycerone phosphate + D-Glyceraldehyde 3-phosphate (R01068, EC 4.1.2.13). Catalysed by fructose-bisphosphate aldolase, class II: AXG94_13295.
Step 6: D-Fructose 1,6-bisphosphate => D-Fructose 6-phosphate. D-Fructose 1,6-bisphosphate + H2O <=> D-Fructose 6-phosphate + Orthophosphate (R00762, EC 3.1.3.11). Catalysed by fructose-1,6-bisphosphatase I: AXG94_17020.
Step 7: D-Fructose 6-phosphate + D-Glyceraldehyde 3-phosphate <=> D-Erythrose 4-phosphate + D-Xylulose 5-phosphate (R01067, EC 2.2.1.1). Catalysed by transketolase: AXG94_13320.
Step 8: D-Erythrose 4-phosphate + Glycerone phosphate => Sedoheptulose 1,7-bisphosphate. Sedoheptulose 1,7-bisphosphate <=> Glycerone phosphate + D-Erythrose 4-phosphate (R01829, EC 4.1.2.13). Catalysed by fructose-bisphosphate aldolase, class II: AXG94_13295.
Step 9: From the product of step 7: D-Erythrose 4-phosphate + D-Fructose 6-phosphate => Sedoheptulose 7-phosphate + D-Glyceraldehyde 3-phosphate. Reaction R08575.
Step 10: From the product of step 8: Sedoheptulose 1,7-bisphosphate => Sedoheptulose 7-phosphate. Reaction R01845.
Step 11: Sedoheptulose 7-phosphate + D-Glyceraldehyde 3-phosphate <=> D-Ribose 5-phosphate + D-Xylulose 5-phosphate (R01641, EC 2.2.1.1). Catalysed by transketolase: AXG94_13320.
Step 12: D-Ribose 5-phosphate => D-Ribulose 5-phosphate. Reaction R01056.
Step 13: From the product of step 11: D-Xylulose 5-phosphate => D-Ribulose 5-phosphate. Reaction R01529.
Step 14: D-Ribulose 5-phosphate => D-Ribulose 1,5-bisphosphate. Reaction R01523.

## Further reactions
- Oxaloacetate => Phosphoenolpyruvate. ATP + Oxaloacetate <=> ADP + Phosphoenolpyruvate + CO2 (R00341, EC 4.1.1.49). Catalysed by phosphoenolpyruvate carboxykinase (ATP): AXG94_16595.
